Organism: Oryza australiensis

Inferred computationally, by protein orthology, from the curated rice pathway; names of forms and residue numbers follow that pathway's proteins.

Steps in order:

1. Xylose isomerase
Reaction: D-xylose -> D-xylulose
Takes place in: cytosol
Catalyst: Homologues of xylose isomerase (LOC_OS07G47290), xylose isomerase activity (EC 5.3.1.5)
Where:
  D-xylose = aldehydo-D-xylose
  Homologues of xylose isomerase (LOC_OS07G47290) = any of AuLcomp9844_c0_seq2, AuLcomp9844_c0_seq1, AuLcomp9843_c0_seq1
Followed by: step 2

2. Xylulokinase
Reaction: ATP + D-xylulose -> ADP + D-xylulose 5-phosphate + H+
Takes place in: cytosol
Catalyst: xylulokinase, D-xylulokinase activity (EC 2.7.1.17)
Where:
  xylulokinase = any of Homologues of FGGY family of carbohydrate kinases (LOC_OS07G44660), Homologues of phosphotransferase (LOC_Os12g43664)
  Homologues of FGGY family of carbohydrate kinases (LOC_OS07G44660) = any of AuLcomp35511_c0_seq1, AuLcomp35511_c0_seq2
  Homologues of phosphotransferase (LOC_Os12g43664) = any of AuLcomp35511_c0_seq1, AuLcomp35511_c0_seq2

Participating genes (5): AuLcomp35511_c0_seq1, AuLcomp35511_c0_seq2, AuLcomp9843_c0_seq1, AuLcomp9844_c0_seq1, AuLcomp9844_c0_seq2

These steps make up the pathway: Xylose degradation
Plant Reactome R-OAU-1119451

Part of: Carbohydrate metabolism